NGF processing

Organism: Bos taurus
Source: Reactome R-BTA-167060; GO: nerve growth factor processing (GO:0032455)

Inferred computationally, by protein orthology, from the curated human pathway; names of forms and residue numbers follow that pathway's proteins.

PMID: 12787574

Parent pathway: Expression and Processing of Neurotrophins

Steps in order:

(1) Part of pro-beta-NGF is processed to mature beta-NGF
Reaction: pro-beta-NGF homodimer => mature beta-NGF homodimer
Location: Golgi lumen
Catalysed by: Subtilisin/kexin convertase (Calcium dependant), serine-type endopeptidase activity (EC 3.4.21.-)
Where:
  pro-beta-NGF homodimer = complex of 2 NGF(19-241)
  mature beta-NGF homodimer = complex of 2 NGF
  Subtilisin/kexin convertase (Calcium dependant) = complex of Ca2+, Subtilisin/kexin-like convertase
  Subtilisin/kexin-like convertase = any of PCSK6, PCSK5(115-1860), FURIN
PMID: 8615794, 18204444, 16025106
Followed by: step 2

(2) Pro-beta-NGF and mature beta-NGF are secreted
Reaction: pro-beta-NGF homodimer [Golgi lumen] + mature beta-NGF homodimer [Golgi lumen] => mature beta-NGF homodimer [extracellular region] + pro-beta-NGF homodimer [extracellular region]
PMID: 12787574

Members (4): FURIN, NGF, PCSK5, PCSK6